Ubiquinone biosynthesis in Poseidonibacter parvus LPB0137

Genome GCF_001956695.1 (Campylobacterota); 5 of 9 orthologous groups present.

- UbiA, 4-hydroxybenzoate polyprenyltransferase (COG0382; EC 2.5.1.39): LPB137_RS00500 (WP_076082928.1, 286 aa)
- UbiD, 3-polyprenyl-4-hydroxybenzoate decarboxylase catalytic subunit (COG0043; EC 4.1.1.98): LPB137_RS11935 (WP_076088353.1, 604 aa)
- UbiX, 3-polyprenyl-4-hydroxybenzoate decarboxylase partner subunit (COG0163; EC 2.5.1.129): LPB137_RS08890 (WP_076087188.1, 184 aa)
- AarF, Probable protein kinase of UbiI (COG0661): LPB137_RS01420 (WP_076083387.1, 512 aa)
- UbiG, 2-polyprenyl-6-hydroxyphenol methylase (COG2227; EC 2.1.1.222): LPB137_RS00860 (WP_076083118.1, 198 aa), LPB137_RS05860 (WP_076085668.1, 227 aa)
Not found in this genome: UbiC (COG3161), UbiH (COG0654), COQ7 (COG2941), COQ4 (COG5031)
